# Protein homeostasis > ubiquitin-proteasome system > ubiquitin-fold protein conjugation > ubiquitin conjugation (ubiquitylation) > ubiquitin-fold protein (UBQ)

Organism: Hordeum vulgare
Source: MapMan bin assignment (PLAZA 5.0)

Genes assigned to this bin (17):
Horvu_MOREX_5H01G122200 Horvu_MOREX_6H01G098900 Horvu_MOREX_6H01G104500 Horvu_MOREX_6H01G133400 Horvu_MOREX_6H01G145100 Horvu_MOREX_6H01G177000 Horvu_MOREX_6H01G177200 Horvu_MOREX_6H01G177300 Horvu_MOREX_6H01G194600 Horvu_MOREX_6H01G406300 Horvu_MOREX_7H01G618100 Horvu_MOREX_7H01G618900 Horvu_MOREX_7H01G619100 Horvu_MOREX_7H01G619200 Horvu_MOREX_7H01G619300 Horvu_MOREX_7H01G620000 Horvu_MOREX_7H01G635600

Identifier: 19.2.2.1.1
Parent bin: Protein homeostasis > ubiquitin-proteasome system > ubiquitin-fold protein conjugation > ubiquitin conjugation (ubiquitylation)
